Pathway: Limonene and pinene degradation - Streptomyces dengpaensis
KEGG pathway sdx00903
Organism: Streptomyces dengpaensis (Prokaryotes > Bacteria > Actinomycetota > Streptomyces)
Derived from the reference map by orthology, which does not show that the pathway is active here.
Class: Metabolism > Metabolism of terpenoids and polyketides

[Reactions]
(3S,6R)-6-Isopropenyl-3-methyl-2-oxo-oxepanone => (5R)-6-Hydroxy-5-isopropenyl-2-methylhexanoate. (3S,6R)-6-Isopropenyl-3-methyl-2-oxo-oxepanone + H2O <=> (5R)-6-Hydroxy-5-isopropenyl-2-methylhexanoate (R06391, EC 3.1.1.83). Catalysed by epsilon-lactone hydrolase: C4B68_05970.
(4R,7R)-4-Isopropenyl-7-methyl-2-oxo-oxepanone => (3R)-6-Hydroxy-3-isopropenyl-heptanoate. (4R,7R)-4-Isopropenyl-7-methyl-2-oxo-oxepanone + H2O <=> (3R)-6-Hydroxy-3-isopropenyl-heptanoate (R06390, EC 3.1.1.83). Catalysed by epsilon-lactone hydrolase: C4B68_05970.
Perillyl aldehyde => Perillic acid. Perillyl aldehyde + H2O + NAD+ <=> Perillic acid + NADH + H+ (R06366, EC 1.2.1.3). Catalysed by aldehyde dehydrogenase (NAD+): C4B68_14940, C4B68_17880, C4B68_28260, C4B68_32030, C4B68_37105.
(3S,6S)-6-Isopropenyl-3-methyl-2-oxo-oxepanone => (5S)-6-Hydroxy-5-isopropenyl-2-methylhexanoate. (3S,6S)-6-Isopropenyl-3-methyl-2-oxo-oxepanone + H2O <=> (5S)-6-Hydroxy-5-isopropenyl-2-methylhexanoate (R06393, EC 3.1.1.83). Catalysed by epsilon-lactone hydrolase: C4B68_05970.
(4S,7R)-4-Isopropenyl-7-methyl-2-oxo-oxepanone => (3S)-6-Hydroxy-3-isopropenyl-heptanoate. (4S,7R)-4-Isopropenyl-7-methyl-2-oxo-oxepanone + H2O <=> (3S)-6-Hydroxy-3-isopropenyl-heptanoate (R06392, EC 3.1.1.83). Catalysed by epsilon-lactone hydrolase: C4B68_05970.
